D-ribose degradation in Tepidibacillus decaturensis

Class: Carbohydrate metabolism. Proteins placed by automatic annotation (unreviewed entries).

Sub-pathway: D-ribose 5-phosphate from beta-D-ribopyranose
Step 1 of 2: D-ribose pyranase (EC 5.4.99.62). Genes: rbsD (U473_09380, A0A135L5B4)
  beta-D-ribopyranose = beta-D-ribofuranose [RHEA:25432]
Step 2 of 2: ribokinase (EC 2.7.1.15). Genes: rbsK (U473_09385, A0A135L5H9)
  D-ribose + ATP = D-ribose 5-phosphate + ADP + H(+) [RHEA:13697]
